# Trpm7
Organism: Mus musculus (translated from human by orthology)
Modification: phosphorylation
Evidence: text mining, prediction, high-throughput screens or automatic expansion of pathway diagrams; not curated as such by hand; the effect may be indirect
Protein name: Transient receptor potential cation channel subfamily M member 7

Proteins and sites reported downstream:
1. Eef2: Thr57 [REACH; PMID 21112387]